Entner-Doudoroff pathway in Brachyspira intermedia PWSA

Genome GCF_000223215.1 (Spirochaetota); 1 of 1 orthologous groups present.

- Eda, 2-keto-3-deoxy-6-phosphogluconate aldolase (COG0800; EC 4.1.2.14): BINT_RS12015 (WP_014488855.1, 210 aa)
